A KEGG organism pathway
Organism: Rhincodon typus (whale shark) (Eukaryotes > Animals > other Vertebrates > Cartilaginous fishes)
The steps and any description are KEGG's general ones. This genome's genes are matched to them by orthology.

Interactions and regulation (reference wiring, genes placed by orthology)
sugt1 activates 109917055 [NOD1]/109921558 [NOD1]/125487159 [NOD1].
109917055 [NOD1]/109921558 [NOD1]/125487159 [NOD1] activates 109914974 [ATG16L1]/109914975 [ATG16L1]/109933135 [ATG16L1] and 109911129 [RIPK2].
109914974 [ATG16L1]/109914975 [ATG16L1]/109933135 [ATG16L1] binds atg5.
109914974 [ATG16L1]/109914975 [ATG16L1]/109933135 [ATG16L1] activates gabarapl2 group (gabarapl2, map1lc3b, map1lc3c, 109925439 [GABARAP], 109910943 [MAP1LC], 109914331 [MAP1LC]).
atg5 activates gabarapl2 group.
109911129 [RIPK2] activates tab2/tab3 and traf3.
tab2/tab3 binds map3k7.
map3k7 activates chuk/ikbkb, mapk1, mapk10/mapk8a/109917844 [JNK] and mapk11 group (mapk11, 109927220 [P38], 109932340 [P38], 109914201 [P38]) by phosphorylation.
chuk/ikbkb activates nfkbiab/109916828 [NFKBIA] by phosphorylation.
nfkbiab/109916828 [NFKBIA] dissociates from 109918515 [NFKB1].
109918515 [NFKB1] activates 109919113 [IL18], il6/109925335 [IL6]/125485471 [IL6], lta-b group (lta-b, 109910851 [TNF], 109910853 [TNF], 125488288 [TNF], 109910852 [TNF]) and 109932570 [IL8] group (109932570 [IL8], 109932587 [IL8], 109915679 [IL8], 109915680 [IL8], 109932542 [IL8], 109936586 [IL8], 125484474 [IL8], 125480937 [IL8], 125481556 [IL8]).
mapk1 activates jun by phosphorylation.
jun activates 109919113 [IL18], il6/109925335 [IL6]/125485471 [IL6], lta-b group and 109932570 [IL8] group.
mapk11 group activates jun by phosphorylation.
mapk10/mapk8a/109917844 [JNK] activates jun by phosphorylation.
109923181 [SHARPIN]/109938984 [RBCK1]/si:dkey-181m9.8 activates 109911129 [RIPK2] by ubiquitination.
109919537 [XIAP] activates 109911129 [RIPK2] by ubiquitination.
125481585 [BIRC2_3] activates 109911129 [RIPK2] by ubiquitination.
109922413 [TRIP6] activates 109911129 [RIPK2].
traf2b group (traf2b, traf6, 109922055 [TRAF2], 109936083 [TRAF2]) activates 109911129 [RIPK2].
tnfaip3 activates 109911129 [RIPK2].
erbin inhibits nod2.
nod2 activates 109911129 [RIPK2], atg5 and 109914974 [ATG16L1]/109914975 [ATG16L1]/109933135 [ATG16L1].
109935038 [IRF7] activates 109937603 [IFNA] group (109937603 [IFNA], 109937604 [IFNA], 109937605 [IFNA], 109937655 [IFNA], 109937606 [IFNA]).
Calcium cation activates gprc6a group (gprc6a, 109913689 [CASR], 109922411 [GPRC6A], 109911014 [GPRC6A]).
gprc6a group activates 109913252 [PLCB]/109936216 [PLCB].
109913252 [PLCB]/109936216 [PLCB] activates D-myo-Inositol 1,4,5-trisphosphate.
D-myo-Inositol 1,4,5-trisphosphate activates itpr1b.
itpr1b activates Calcium cation.
109918947 [RNASEL] activates dhx33.
109929740 [CASP8] activates 109916765 [CASP1].
109929740 [CASP8] binds fadd.
109937603 [IFNA] group activates 109928467 [IFNAR2].
109928467 [IFNAR2] activates jak1 and tyk2.
jak1 binds tyk2.
jak1 activates 109920367 [STAT1].
nampt1 activates cybb.
cybb binds cyba.
L-Homocysteine activates cybb.
ripk1l activates dnm1l.
109923056 [TXNIP] binds txn2 group (txn2, 109928384 [TXN], 109928393 [TXN], 109926905 [TXN], 109926917 [TXN]).
sugt1 binds hsp90ab1/109936404 [HSP90A].
nfkbiab/109916828 [NFKBIA] activates 109918515 [NFKB1] by dissociation.
myd88 activates 109935969 [IRAK4].
109935969 [IRAK4] binds traf6.
109917725 [NAIP] activates 109939060 [NLRC4].
109916765 [CASP1] activates 109919113 [IL18].
109911121 [RHOA] activates 109936965 [PKN2].
109918618 [PRKCD] activates 109939060 [NLRC4] by phosphorylation.
sting1 activates 109935579 [TBK1]/109938939 [TBK1].
109935579 [TBK1]/109938939 [TBK1] activates 109935038 [IRF7] and 109918515 [NFKB1].
109918515 [NFKB1] activates 109937603 [IFNA] group.

Genes
109917055: nucleotide-binding oligomerization domain-containing protein 1-like [K08727]
109921558: nucleotide-binding oligomerization domain-containing protein 1-like isoform X1 [K08727]
125487159: nucleotide-binding oligomerization domain-containing protein 1-like isoform X1 [K08727]
109911129: receptor-interacting serine/threonine-protein kinase 2 [K08846; EC 2.7.11.1]
chuk (109918795): inhibitor of nuclear factor kappa-B kinase subunit alpha [K04467; EC 2.7.11.10]
ikbkb (109927975): inhibitor of nuclear factor kappa-B kinase subunit beta isoform X1 [K07209; EC 2.7.11.10]
109916828: NF-kappa-B inhibitor alpha-like [K04734]
nfkbiab (109913166): nuclear factor of kappa light polypeptide gene enhancer in B-cells inhibitor, alpha b [K04734]
109918515: nuclear factor NF-kappa-B p105 subunit isoform X1 [K02580]
109919113: uncharacterized protein LOC109919113 [K05482]
109925335: interleukin-6-like [K05405]
il6 (109925317): interleukin-6 [K05405]
125485471: interleukin-6-like [K05405]
109910851: tumor necrosis factor-like [K03156]
109910853: tumor necrosis factor-like [K03156]
lta-b (109916901): lymphotoxin-alpha-like [K03156]
125488288: tumor necrosis factor-like [K03156]
109910852: tumor necrosis factor-like [K03156]
109932570: interleukin-8-like [K10030]
109932587: interleukin-8-like [K10030]
109915679: interleukin-8-like [K10030]
109915680: interleukin-8-like [K10030]
109932542: interleukin-8-like [K10030]
109936586: interleukin-8-like [K10030]
125484474: interleukin-8-like [K10030]
125480937: interleukin-8-like [K10030]
125481556: interleukin-8-like [K10030]
nod2 (109916031): nucleotide-binding oligomerization domain-containing protein 2 isoform X1 [K10165]
map3k7 (109927672): mitogen-activated protein kinase kinase kinase 7 isoform X1 [K04427; EC 2.7.11.25]
tab2 (109917334): TGF-beta-activated kinase 1 and MAP3K7-binding protein 2 isoform X1 [K04404]
tab3 (109931376): TGF-beta-activated kinase 1 and MAP3K7-binding protein 3 isoform X1 [K12793]
mapk1 (109918415): mitogen-activated protein kinase 1 [K04371; EC 2.7.11.24]
mapk10 (109927876): mitogen-activated protein kinase 10 [K04440; EC 2.7.11.24]
109917844: mitogen-activated protein kinase 9 [K04440; EC 2.7.11.24]
mapk8a (109917855): mitogen-activated protein kinase 8 isoform X1 [K04440; EC 2.7.11.24]
109927220: mitogen-activated protein kinase 12 isoform X1 [K04441; EC 2.7.11.24]
109932340: mitogen-activated protein kinase 13-like [K04441; EC 2.7.11.24]
109914201: mitogen-activated protein kinase 14B-like [K04441; EC 2.7.11.24]
mapk11 (109936687): mitogen-activated protein kinase 11 isoform X1 [K04441; EC 2.7.11.24]
jun (109925743): transcription factor AP-1 [K04448]
109914974: autophagy-related protein 16-1-like isoform X1 [K17890]
109914975: uncharacterized protein LOC109914975 isoform X1 [K17890]
109933135: autophagy-related protein 16-1-like [K17890]
atg5 (109926691): autophagy protein 5 isoform X1 [K08339]
109925439: gamma-aminobutyric acid receptor-associated protein [K08341]
gabarapl2 (109921630): gamma-aminobutyric acid receptor-associated protein-like 2 [K08341]
map1lc3b (109910840): microtubule-associated proteins 1A/1B light chain 3B [K10435]
109910943: microtubule-associated proteins 1A/1B light chain 3A [K10435]
109914331: microtubule-associated proteins 1A/1B light chain 3C-like [K10435]
map1lc3c (109924806): microtubule-associated proteins 1A/1B light chain 3C [K10435]
sugt1 (109926844): protein SGT1 homolog [K12795]
109923181: ranBP-type and C3HC4-type zinc finger-containing protein 1 [K20894]
109938984: ranBP-type and C3HC4-type zinc finger-containing protein 1 [K10630; EC 2.3.2.31]
si:dkey-181m9.8 (109920465): E3 ubiquitin-protein ligase RNF31 [K11974; EC 2.3.2.31]
109919537: E3 ubiquitin-protein ligase XIAP isoform X1 [K04725; EC 2.3.2.27]
109922413: lipoma-preferred partner homolog isoform X2 [K12792]
erbin (109933442): erbin isoform X1 [K12796]
125481585: inhibitor of apoptosis protein-like [K16060]
109922055: TNF receptor-associated factor 2-like [K03173; EC 2.3.2.27]
traf2b (109916783): TNF receptor-associated factor 2 [K03173; EC 2.3.2.27]
109936083: TNF receptor-associated factor 2-like [K03173; EC 2.3.2.27]
traf6 (109936672): TNF receptor-associated factor 6 [K03175; EC 2.3.2.27]
tnfaip3 (109916597): tumor necrosis factor alpha-induced protein 3 [K11859; EC 3.4.19.12]
traf3 (109915375): TNF receptor-associated factor 3 isoform X2 [K03174]
109935579: serine/threonine-protein kinase TBK1-like [K05410; EC 2.7.11.10]
109938939: serine/threonine-protein kinase TBK1-like isoform X1 [K05410; EC 2.7.11.10]
109923490: TRAF family member-associated NF-kappa-B activator isoform X1 [K12650]
109935038: interferon regulatory factor 8-like [K09447]
109937603: interferon a3-like [K05414]
109937604: interferon alpha-F-like [K05414]
109937605: interferon alpha-10-like [K05414]
109937655: interferon alpha-1/13-like [K05414]
109937606: interferon beta-like [K05414]
nlrx1 (109917458): NLR family member X1 [K12653]
109916765: caspase-1-like isoform X3 [K01370; EC 3.4.22.36]
109930204: apoptosis regulator Bcl-2-like isoform X2 [K02161]
109925170: cathepsin B [K01363; EC 3.4.22.1]
109913689: LOW QUALITY PROTEIN: extracellular calcium-sensing receptor-like [K04612]
109922411: G-protein coupled receptor family C group 6 member A-like [K04622]
109911014: G-protein coupled receptor family C group 6 member A-like [K04622]
gprc6a (109929922): G-protein coupled receptor family C group 6 member A [K04622]
109913252: 1-phosphatidylinositol 4,5-bisphosphate phosphodiesterase beta-2 [K05858; EC 3.1.4.11]
109936216: 1-phosphatidylinositol 4,5-bisphosphate phosphodiesterase beta-4-like isoform X1 [K05858; EC 3.1.4.11]
itpr1b (109914380): inositol 1,4,5-trisphosphate receptor type 1 isoform X1 [K04958]
109928316: voltage-dependent anion-selective channel protein 1 isoform X3 [K05862]
109935019: voltage-dependent anion-selective channel protein 2 [K15040]
vdac3 (109927500): voltage-dependent anion-selective channel protein 3 [K15041]
mcu (109936848): calcium uniporter protein, mitochondrial isoform X1 [K20858]
109918947: 2-5A-dependent ribonuclease [K01165]
dhx33 (109918815): ATP-dependent RNA helicase DHX33 [K17820; EC 5.6.2.6]
109925613: mitofusin-2-like [K21356; EC 3.6.5.-]
mfn2 (109919457): mitofusin-2 [K06030; EC 3.6.5.-]
ripk1l (109931682): receptor-interacting serine/threonine-protein kinase 1 [K02861; EC 2.7.11.1]
dnm1l (109915648): dynamin-1-like protein [K17065; EC 3.6.5.5]
nampt1 (109916648): nicotinamide phosphoribosyltransferase [K03462; EC 2.4.2.12]
cybb (109927717): cytochrome b-245 heavy chain [K21421; EC 1.-.-.-]
cyba (109937056): cytochrome b-245 light chain [K08009]
109923056: thioredoxin-interacting protein-like [K20910]
txn2 (109922800): thioredoxin, mitochondrial [K03671]
109928384: thioredoxin-like [K03671]
109928393: thioredoxin-like isoform X2 [K03671]
109926905: thioredoxin-like [K03671]
109926917: thioredoxin-like [K03671]
brcc3 (109934582): lys-63-specific deubiquitinase BRCC36 [K11864; EC 3.4.19.-]
hsp90ab1 (109921310): heat shock protein HSP 90-beta [K04079]
109936404: heat shock protein HSP 90-alpha [K04079]
109929740: caspase-8-like [K04398; EC 3.4.22.61]
fadd (109916874): protein FADD [K02373]
109917725: baculoviral IAP repeat-containing protein 1-like isoform X1 [K12807]
109939060: NLR family CARD domain-containing protein 4 isoform X1 [K12805]
109918618: protein kinase C delta type-like [K06068; EC 2.7.11.13]
109911121: transforming protein RhoA isoform X1 [K04513]
109936965: serine/threonine-protein kinase N2-like [K23691; EC 2.7.11.13]
ywhae1 (109916686): tyrosine 3-monooxygenase/tryptophan 5-monooxygenase activation protein, epsilon polypeptide 1 [K06630]
109928467: uncharacterized protein LOC109928467 isoform X1 [K05131]
jak1 (109918768): tyrosine-protein kinase JAK1 [K11217; EC 2.7.10.2]
tyk2 (109915588): non-receptor tyrosine-protein kinase TYK2 [K11219; EC 2.7.10.2]
109920367: signal transducer and activator of transcription 1-alpha/beta [K11220]
myd88 (109927021): myeloid differentiation primary response protein MyD88 [K04729]
109935969: interleukin-1 receptor-associated kinase 4 [K04733; EC 2.7.11.1]
sting1 (109930370): stimulator of interferon genes protein isoform X1 [K12654]

Compounds on the reference map, across all species
ATP; Calcium cation; L-Homocysteine; Potassium cation; Nitric oxide; D-myo-Inositol 1,4,5-trisphosphate

The pathway described above: NOD-like receptor signaling pathway - Rhincodon typus (whale shark)
KEGG pathway rtp04621
Class: Organismal Systems > Immune system

Specific families of pattern recognition receptors are responsible for detecting various pathogens and generating innate immune responses. The intracellular NOD-like receptor (NLR) family contains more than 20 members in mammals and plays a pivotal role in the recognition of intracellular ligands. NOD1 and NOD2, two prototypic NLRs, sense the cytosolic presence of the bacterial peptidoglycan fragments that escaped from endosomal compartments, driving the activation of NF-{kappa}B and MAPK, cytokine production and apoptosis. On the other hand, a different set of NLRs induces caspase-1 activation through the assembly of multiprotein complexes called inflammasomes. The activated of caspase-1 regulates maturation of the pro-inflammatory cytokines IL-1B, IL-18 and drives pyroptosis.

Related pathways
MAPK signaling pathway; Autophagy - animal; Toll-like receptor signaling pathway
